Carbohydrate-active enzymes of one genome, by CAZy family (locus or protein name [GenBank protein]).
Glycoside Hydrolases (GH) in 29 proteins; GlycosylTransferases (GT) in 44 proteins; Carbohydrate Esterases (CE) in 16 proteins; Carbohydrate-Binding Modules (CBM) in 4 proteins

GH1 (1): DDT49_17990 [AWG71836.1]
GH3 (1): DDT49_00675 [AWG67408.1]
GH6 (1): DDT49_02270 [AWG67695.1]
GH13 (2): DDT49_10655 [AWG69151.1]; DDT49_10155 [AWG71666.1]
GH15 (2): DDT49_11045 [AWG69214.1]; DDT49_05670 (OtsB) [AWG68277.1]
GH16 (2): DDT49_02070 [AWG71496.1]; DDT49_11505 [AWG71696.1]
GH19 (1): DDT49_08655 [AWG68807.1]
GH27 (1): DDT49_00100 [AWG67302.1]
GH38 (1): DDT49_23595 [AWG71404.1]
GH57 (1): DDT49_18960 [AWG70601.1]
GH63 (1): DDT49_02615 [AWG67756.1]
GH76 (1): DDT49_23805 [AWG71442.1]
GH183 (3): DDT49_19435 [AWG70689.1]; DDT49_04485 [AWG68082.1]; DDT49_02935 [AWG67814.1]
GH184 (1): DDT49_04635 [AWG68107.1]
GHnc (8): DDT49_10825 [AWG69175.1]; DDT49_22850 [AWG71938.1]; DDT49_08205 [AWG68726.1]; DDT49_06955 [AWG68499.1]; DDT49_09645 [AWG68974.1]; DDT49_10370 [AWG69104.1]; DDT49_02295 [AWG67697.1]; DDT49_02390 [AWG67713.1]
GT1 (7): DDT49_17335 [AWG70309.1]; DDT49_01830 [AWG67620.1]; DDT49_22985 [AWG71299.1]; DDT49_01835 [AWG67621.1]; DDT49_01790 (fragment) [AWG71490.1]; DDT49_23010 [AWG71303.1]; DDT49_22970 [AWG71297.1]
GT2 (7): DDT49_21590 (MftF) [AWG71064.1]; DDT49_03755 [AWG67955.1]; DDT49_13365 [AWG69620.1]; DDT49_20410 [AWG70855.1]; DDT49_07100 [AWG71606.1]; DDT49_03910 [AWG67986.1]; DDT49_05310 [AWG68217.1]
GT4 (11): DDT49_07550 [AWG68606.1]; DDT49_18965 [AWG70602.1]; DDT49_22740 (MshA) [AWG71259.1]; DDT49_00785 [AWG67427.1]; DDT49_12255 [AWG69430.1]; DDT49_07545 [AWG68605.1]; DDT49_07525 [AWG68601.1]; DDT49_09585 [AWG68963.1]; DDT49_13240 [AWG69598.1]; DDT49_16335 [AWG70140.1]; DDT49_22110 [AWG71150.1]
GT20 (1): DDT49_23185 [AWG71334.1]
GT28 (1): DDT49_12405 (MurG) [AWG69454.1]
GT35 (2): DDT49_11580 [AWG69309.1]; DDT49_10160 [AWG69067.1]
GT39 (1): DDT49_07995 [AWG68688.1]
GT51 (2): DDT49_04795 [AWG68132.1]; DDT49_02520 [AWG67739.1]
GT53 (3): DDT49_03830 [AWG67970.1]; DDT49_03825 [AWG67969.1]; DDT49_03845 [AWG67973.1]
GT81 (1): DDT49_09560 [AWG68959.1]
GT85 (1): DDT49_03850 [AWG67974.1]
GT87 (4): DDT49_09345 [AWG68922.1]; DDT49_12300 [AWG69438.1]; DDT49_03370 [AWG67888.1]; DDT49_04185 [AWG68028.1]
GT89 (1): DDT49_03770 [AWG67958.1]
GT119 (2): DDT49_12400 (FtsW) [AWG69453.1]; DDT49_03035 [AWG67830.1]
CE1 (4): DDT49_03775 [AWG67959.1]; DDT49_03785 [AWG67961.1]; DDT49_10725 [AWG69161.1]; DDT49_03780 [AWG67960.1]
CE4 (2): DDT49_16725 (PuuE) [AWG70203.1]; DDT49_09035 [AWG71641.1]
CE5 (6): DDT49_18410 [AWG71842.1]; DDT49_21250 [AWG71000.1]; DDT49_21480 [AWG71043.1]; DDT49_21255 [AWG71001.1]; DDT49_00415 [AWG67358.1]; DDT49_21240 [AWG70998.1]
CE9 (1): DDT49_04565 (NagA) [AWG68097.1]
CE14 (3): DDT49_09405 (MshB) [AWG68933.1]; DDT49_22535 (McA) [AWG71926.1]; DDT49_08850 (McA) [AWG68840.1]
CBM48+GH13 (2): DDT49_15295 (GlgX) [AWG69950.1]; DDT49_10150 [AWG69066.1]
CBM50 (1): DDT49_14170 [AWG69763.1]
CBM50+CBM50 (1): DDT49_02395 [AWG67714.1]

This is Mycobacteroides abscessus G220.